# Chloroalkane and chloroalkene degradation - Microbacterium oryzae
KEGG pathway moj00625
Organism: Microbacterium oryzae (Prokaryotes > Bacteria > Actinomycetota > Microbacterium)
The steps and any description are KEGG's general ones. This genome's genes are matched to them by orthology.
Class: Metabolism > Xenobiotics biodegradation and metabolism

Reactions
Formaldehyde => Formate. Formaldehyde + NAD+ + H2O <=> Formate + NADH + H+ (R00604, EC 1.2.1.46). Catalysed by glutathione-independent formaldehyde dehydrogenase: D7D94_13025.
trans-3-Chloro-2-propene-1-ol => trans-3-Chloroallyl aldehyde. trans-3-Chloro-2-propene-1-ol + NAD+ <=> trans-3-Chloroallyl aldehyde + NADH + H+ (R05233, EC 1.1.1.1). Catalysed by alcohol dehydrogenase, propanol-preferring: D7D94_10425.
cis-3-Chloro-2-propene-1-ol => cis-3-Chloroallyl aldehyde. cis-3-Chloro-2-propene-1-ol + NAD+ <=> cis-3-Chloroallyl aldehyde + NADH + H+ (R05234, EC 1.1.1.1). Catalysed by alcohol dehydrogenase, propanol-preferring: D7D94_10425.
